Nitrogen metabolism in unclassified Ruminococcaceae (metagenomic species pangenome msp_0571)
Subsystem of Gut microbiome atlas model msp_0571, a genome-scale metabolic model of unclassified Ruminococcaceae (metagenomic species pangenome msp_0571). It holds 3 reactions.
The model file names no subsystems; reactions are grouped by the subsystem or pathway that their identifiers have in BiGG, VMH, KEGG or MetaCyc, so a group may be only a fragment of its pathway.

reaction | equation | compartment | EC | gene rule | PMID
Ammonia:(acceptor) oxidoreductase | NADH + 2 H+ + Hydroxylamine => H2O + NAD + NH3 | cytosol | 1.7.1.10, 1.7.99.1 | - | -
Nitrile aminohydrolase | 2 H2O + R-CN <=> NH3 + Carboxylic acid | cytosol | 3.5.5.1, 3.5.5.2, 3.5.5.5, 3.5.5.7 | - | -
ATP:carbamate phosphotransferase | ADP + Carbamoylphosphate => ATP + H+ + Carbamate | cytosol | 2.7.2.2 | - | -